Organism: Candidatus Borkfalkia ceftriaxoniphila. Proteins placed by automatic annotation (unreviewed entries).

Sub-pathway: 2-oxobutanoate from pyruvate
Step 1 of 3: (R)-citramalate synthase (EC 2.3.3.21). Genes: ESZ91_02285 (A0A4Q2KD68)
  pyruvate + acetyl-CoA + H2O = (3R)-citramalate + CoA + H(+) [RHEA:19045]

Sub-pathway: L-isoleucine from 2-oxobutanoate
Step 1 of 4: acetolactate synthase (EC 2.2.1.6). Genes: ilvB (ESZ91_02270, A0A4Q2K992), ilvN (ESZ91_02275, A0A4Q2KB62), ilvN (ESZ91_06980, A0A4Q2KD06), ilvB (ESZ91_06975, A0A4Q2KDY4)
  2 pyruvate + H(+) = (2S)-2-acetolactate + CO2 [RHEA:25249]
Step 2 of 4: ketol-acid reductoisomerase (NADP(+)) (EC 1.1.1.86); ketol-acid reductoisomerase [NAD(P)(+)] (EC 1.1.1.383). Genes: ilvC (ESZ91_09020, A0A4V1QUP9)
  (2R)-2,3-dihydroxy-3-methylbutanoate + NADP(+) = (2S)-2-acetolactate + NADPH + H(+) [RHEA:22068]
  (2R,3R)-2,3-dihydroxy-3-methylpentanoate + NADP(+) = (S)-2-ethyl-2-hydroxy-3-oxobutanoate + NADPH + H(+) [RHEA:13493]
Step 3 of 4: dihydroxy-acid dehydratase (EC 4.2.1.9). Genes: ilvD (ESZ91_02280, A0A4Q2KBG8)
  (2R)-2,3-dihydroxy-3-methylbutanoate = 3-methyl-2-oxobutanoate + H2O [RHEA:24809]
  (2R,3R)-2,3-dihydroxy-3-methylpentanoate = (S)-3-methyl-2-oxopentanoate + H2O [RHEA:27694]
Step 4 of 4: branched-chain-amino-acid transaminase (EC 2.6.1.42). Genes: ESZ91_07430 (A0A4Q2KDZ3)
  L-isoleucine + 2-oxoglutarate = (S)-3-methyl-2-oxopentanoate + L-glutamate [RHEA:24801]
  L-valine + 2-oxoglutarate = 3-methyl-2-oxobutanoate + L-glutamate [RHEA:24813]
  L-leucine + 2-oxoglutarate = 4-methyl-2-oxopentanoate + L-glutamate [RHEA:18321]

Pathway: L-isoleucine biosynthesis (amino-acid biosynthesis) in Candidatus Borkfalkia ceftriaxoniphila.
